(S)-allantoin degradation in Penicillium italicum

Class: Nitrogen metabolism. Proteins placed by automatic annotation (unreviewed entries).

Sub-pathway: allantoate from (S)-allantoin
Step 1 of 1: allantoinase (EC 3.5.2.5). Genes: PITC_015580 (A0A0A2KUB5)
  (S)-allantoin + H2O = allantoate + H(+) [RHEA:17029]
